Organism: Pedobacter petrophilus. Proteins placed by automatic annotation (unreviewed entries).

Sub-pathway: glutaryl-CoA from L-lysine
Step 6 of 6: dihydrolipoyllysine-residue succinyltransferase (EC 2.3.1.61). Genes: odhB (GJU39_19050, A0A7K0G3G2)
  N(6)-[(R)-dihydrolipoyl]-L-lysyl-[protein] + succinyl-CoA = N(6)-[(R)-S(8)-succinyldihydrolipoyl]-L-lysyl-[protein] + CoA [RHEA:15213]

Pathway: L-lysine degradation via saccharopine pathway (amino-acid degradation) in Pedobacter petrophilus.
